L-phenylalanine degradation in Ulvibacter antarcticus

Class: Amino-acid degradation. Proteins placed by automatic annotation (unreviewed entries).

Other members. Genes: BXY75_1751 (A0A3L9YW10)
